A KEGG organism pathway
Organism: Trachypithecus francoisi (Francois's langur) (Eukaryotes > Animals > Mammals > Primates)
Genes are placed on KEGG's reference pathway by orthology. The organism may not use every step.

Interactions and regulation (reference wiring, genes placed by orthology):
  Retinoate/9-cis-Retinoic acid has lost its interaction with the complex of RARB + RXRA/RXRB/RXRG.
  RASSF1 binds RASSF5.
  RASSF1 has lost its interaction with CCND1.
  The complex of RASSF1 + RASSF5 has lost its interaction with STK4.
  CDKN2A has lost its interaction with the complex of CDK4/CDK6 + CCND1.
  The complex of CDK4/CDK6 + CCND1 phosphorylates RB1.
  PIK3CA group (PIK3CA, PIK3CB, PIK3CD, PIK3R1, PIK3R2, PIK3R3) activates Phosphatidylinositol-3,4,5-trisphosphate.
  Phosphatidylinositol-3,4,5-trisphosphate activates AKT1/AKT3/AKT2 and 117083793 [PDPK1].
  117083793 [PDPK1] activates AKT1/AKT3/AKT2 by phosphorylation.
  AKT1/AKT3/AKT2 inhibits BAD, CASP9 and FOXO3 by phosphorylation.
  E2F1/E2F2/E2F3 dissociates from RB1.
  EGF activates EGFR and ERBB2.
  ERBB2 activates GRB2 and PIK3CA/PIK3CB/PIK3CD.
  ERBB2 activates PLCG1/PLCG2 by phosphorylation.
  GRB2 activates SOS1/SOS2.
  SOS1/SOS2 activates HRAS/NRAS.
  HRAS/NRAS activates BRAF group (BRAF, RAF1, ARAF, 117084479 [RAF1]).
  BRAF group activates MAP2K1/MAP2K2 by phosphorylation.
  MAP2K1/MAP2K2 activates MAPK3/MAPK1 by phosphorylation.
  MAPK3/MAPK1 induces expression of CCND1.
  PLCG1/PLCG2 activates Calcium cation and Diacylglycerol.
  Diacylglycerol activates PRKCA/PRKCB/PRKCG.
  PRKCA/PRKCB/PRKCG activates BRAF group.
  Calcium cation activates PRKCA/PRKCB/PRKCG.
  PIK3CA/PIK3CB/PIK3CD activates Phosphatidylinositol-3,4,5-trisphosphate.
  EGFR activates GRB2 and PIK3CA/PIK3CB/PIK3CD.
  EGFR activates PLCG1/PLCG2 by phosphorylation.
  TGFA activates EGFR and ERBB2.
  HGF activates MET.
  MET activates GRB2 and PIK3CA/PIK3CB/PIK3CD.
  TP53 has lost its interaction with CDKN1A, GADD45B/GADD45A/GADD45G, BAX, BAK1/117096195 [BAK], DDB2 and POLK.
  EML4/ALK activates PIK3CA/PIK3CB/PIK3CD and JAK3.
  EML4/ALK indirectly activates HRAS/NRAS.
  JAK3 activates STAT3/STAT5A/117066965 [STAT5B] by phosphorylation.
  KIF5B group (KIF5B, KIF5A, KIF5C, RET) is linked to HRAS/NRAS (relation type not given).

Genes:
  PIK3CA (117083761): phosphatidylinositol 4,5-bisphosphate 3-kinase catalytic subunit alpha isoform isoform X1 [K00922; EC 2.7.1.153]
  PIK3CB (117084122): phosphatidylinositol 4,5-bisphosphate 3-kinase catalytic subunit beta isoform [K00922; EC 2.7.1.153]
  PIK3CD (117093348): phosphatidylinositol 4,5-bisphosphate 3-kinase catalytic subunit delta isoform isoform X1 [K00922; EC 2.7.1.153]
  PLCG1 (117068778): 1-phosphatidylinositol 4,5-bisphosphate phosphodiesterase gamma-1 isoform X1 [K01116; EC 3.1.4.11]
  FHIT (117083071): bis(5'-adenosyl)-triphosphatase [K01522; EC 3.6.1.29]
  CDK4 (117089862): cyclin-dependent kinase 4 [K02089; EC 2.7.11.22]
  CDK6 (117073473): cyclin-dependent kinase 6 [K02091; EC 2.7.11.22]
  BAD (117080612): bcl2-associated agonist of cell death [K02158]
  BAX (117091541): apoptosis regulator BAX isoform X1 [K02159]
  PIK3R1 (117065206): phosphatidylinositol 3-kinase regulatory subunit alpha isoform X1 [K02649]
  PIK3R2 (117075022): phosphatidylinositol 3-kinase regulatory subunit beta [K02649]
  PIK3R3 (117092662): phosphatidylinositol 3-kinase regulatory subunit gamma isoform X1 [K02649]
  PRKCA (117067396): protein kinase C alpha type isoform X1 [K02677; EC 2.7.11.13]
  HRAS (117081688): GTPase HRas isoform X1 [K02833]
  SOS1 (117062427): son of sevenless homolog 1 isoform X1 [K03099]
  SOS2 (117069667): LOW QUALITY PROTEIN: son of sevenless homolog 2 [K03099]
  POLK (117065273): DNA polymerase kappa isoform X1 [K03511; EC 2.7.7.7]
  EGF (117085785): pro-epidermal growth factor isoform X1 [K04357]
  EGFR (117073506): epidermal growth factor receptor isoform X1 [K04361; EC 2.7.10.1]
  GRB2 (117066678): growth factor receptor-bound protein 2 [K04364]
  BRAF (117072297): serine/threonine-protein kinase B-raf isoform X1 [K04365; EC 2.7.11.1]
  RAF1 (117083269): RAF proto-oncogene serine/threonine-protein kinase isoform X1 [K04366; EC 2.7.11.1]
  117084479: LOW QUALITY PROTEIN: RAF proto-oncogene serine/threonine-protein kinase-like [K04366; EC 2.7.11.1]
  MAP2K1 (117070473): dual specificity mitogen-activated protein kinase kinase 1 [K04368; EC 2.7.12.2]
  MAP2K2 (117076490): dual specificity mitogen-activated protein kinase kinase 2 [K04369; EC 2.7.12.2]
  MAPK3 (117087606): mitogen-activated protein kinase 3 isoform X1 [K04371; EC 2.7.11.24]
  MAPK1 (117096627): mitogen-activated protein kinase 1 [K04371; EC 2.7.11.24]
  CASP9 (117093253): caspase-9 isoform X1 [K04399; EC 3.4.22.62]
  GADD45B (117075703): growth arrest and DNA damage-inducible protein GADD45 beta [K04402]
  GADD45A (117092072): growth arrest and DNA damage-inducible protein GADD45 alpha [K04402]
  GADD45G (117098362): growth arrest and DNA damage-inducible protein GADD45 gamma [K04402]
  STK4 (117068819): serine/threonine-protein kinase 4 [K04411]
  TP53 (117067758): cellular tumor antigen p53 isoform X1 [K04451]
  AKT1 (117071286): RAC-alpha serine/threonine-protein kinase [K04456; EC 2.7.11.1]
  AKT3 (117076331): RAC-gamma serine/threonine-protein kinase isoform X1 [K04456; EC 2.7.11.1]
  AKT2 (117091956): RAC-beta serine/threonine-protein kinase isoform X1 [K04456; EC 2.7.11.1]
  CCND1 (117081518): G1/S-specific cyclin-D1 [K04503]
  STAT3 (117066962): signal transducer and activator of transcription 3 isoform X1 [K04692]
  ERBB2 (117067088): receptor tyrosine-protein kinase erbB-2 isoform X1 [K05083; EC 2.7.10.1]
  MET (117073436): hepatocyte growth factor receptor [K05099; EC 2.7.10.1]
  ALK (117062859): ALK tyrosine kinase receptor [K05119; EC 2.7.10.1]
  RET (117082351): proto-oncogene tyrosine-protein kinase receptor Ret [K05126; EC 2.7.10.1]
  HGF (117072632): hepatocyte growth factor isoform X1 [K05460]
  PLCG2 (117088112): 1-phosphatidylinositol 4,5-bisphosphate phosphodiesterase gamma-2 [K05859; EC 3.1.4.11]
  117083793: LOW QUALITY PROTEIN: 3-phosphoinositide-dependent protein kinase 1-like [K06276; EC 2.7.11.1]
  RB1 (117063258): retinoblastoma-associated protein [K06618]
  E2F3 (117086783): transcription factor E2F3 isoform X1 [K06620]
  CDKN2A (117098660): cyclin-dependent kinase inhibitor 2A isoform X1 [K06621]
  CDKN1A (117087134): cyclin-dependent kinase inhibitor 1 [K06625]
  NRAS (117074634): GTPase NRas [K07828]
  RASSF5 (117075886): ras association domain-containing protein 5 isoform X1 [K08015]
  RXRA (117099190): retinoic acid receptor RXR-alpha isoform X1 [K08524]
  RXRB (117087032): retinoic acid receptor RXR-beta isoform X1 [K08525]
  RXRG (117075381): retinoic acid receptor RXR-gamma isoform X1 [K08526]
  RARB (117084254): retinoic acid receptor beta isoform X1 [K08528]
  TGFA (117061979): protransforming growth factor alpha isoform X1 [K08774]
  ARAF (117078298): serine/threonine-protein kinase A-Raf [K08845; EC 2.7.11.1]
  E2F2 (117093139): transcription factor E2F2 isoform X1 [K09389]
  FOXO3 (117097175): LOW QUALITY PROTEIN: forkhead box protein O3 [K09408]
  RASSF1 (117082000): ras association domain-containing protein 1 isoform X1 [K09850]
  DDB2 (117080146): DNA damage-binding protein 2 isoform X1 [K10140]
  KIF5B (117082738): kinesin-1 heavy chain [K10396; EC 5.6.1.3]
  KIF5A (117089867): kinesin heavy chain [K10396; EC 5.6.1.3]
  KIF5C (117095022): kinesin heavy chain [K10396; EC 5.6.1.3]
  JAK3 (117076455): tyrosine-protein kinase JAK3 isoform X1 [K11218; EC 2.7.10.2]
  STAT5A (117066964): LOW QUALITY PROTEIN: signal transducer and activator of transcription 5A [K11223]
  117066965: signal transducer and activator of transcription 5B isoform X1 [K11224]
  BAK1 (117087056): bcl-2 homologous antagonist/killer [K14021]
  117096195: bcl-2 homologous antagonist/killer-like [K14021]
  EML4 (117062414): echinoderm microtubule-associated protein-like 4 isoform X1 [K15420]
  E2F1 (117068658): LOW QUALITY PROTEIN: transcription factor E2F1 [K17454]
  PRKCB (117087485): protein kinase C beta type isoform X1 [K19662; EC 2.7.11.13]
  PRKCG (117091710): protein kinase C gamma type isoform X1 [K19663; EC 2.7.11.13]

Name of this pathway: Non-small cell lung cancer - Trachypithecus francoisi (Francois's langur)
KEGG pathway tfn05223
Class: Human Diseases > Cancer: specific types
